EMBL GEMs Mangrovimonas yunxiaonensis LY01: Exchange and demand reactions
Organism: Mangrovimonas yunxiaonensis LY01
117 reactions.

Boundary reactions, extracellular space, both ways: (S)-Propane-1,2-diol; D-Glucose; H2O; H+; 2-Oxobutanoate; L-Leucine; 3'-GMP; 3-Methylbutanoic acid; L-Alanine; Chloride; L-alanine-D-glutamate-meso-2,6-diaminoheptanedioate-D-alanine; 4-Aminobutanoate; Acetoacetate; Acetaldehyde; Acetate; Phosphate; Adenosine; Ammonium; L-Malate; L-Asparagine; D-Alanine; L-Glutamine; Glycine; L-Threonine; L-Arginine; Allantoin; N-Acetyl-D-glucosamine(anhydrous)N-Acetylmuramic acid; Fe3+; L-Lysine; Ornithine; L-Aspartate; Arsenite; Arsenate; Potassium; L-Proline; Methanol; Butanol; Butyrate (n-C4:0); Benzoate; Calcium; Magnesium; Mn2+; Co2+; Zinc; Formate; Oxalate; CO2; Core oligosaccharide lipid A; Cu2+; Cu+; O2; L-Glutamate; Cytidine; Deoxyadenosine; Deoxycytidine; 2-3-dihydroxybenzoylserine trimer-Fe-III; D-Serine; Deoxyuridine; Phosphoethanolamine KDO(2)-lipid (A); Ethanolamine; Ethanol; H2; Fe2+; Enterochelin; Ferrioxamine-E-fe; Ferrioxamine-E; Sn-Glycero-3-phosphoethanolamine; Galactitol; Reduced glutathione; D-Gluconate; D-Glucuronate; D-Glyceraldehyde; Glycerol; Oxidized glutathione; Hydrogen peroxide; Guanine; Hydrogen sulfide; L-Histidine; 4-Hydroxyphenylacetate; Hypoxanthine; Taurine; Isobutyrate; L-Isoleucine; Myo-Inositol; KDO(2)-lipid IV(A); L-alanine-L-glutamate; L-Lactate; Undecaprenyl diphosphate; NMN; Nitrite; N Ribosylnicotinamide C11H15N2O5; Nitrate; Uridine; (O16 antigen)x4 core oligosaccharide lipid A; Phenylacetic acid; Propionate (n-C3:0); L-Prolinylglycine; Putrescine; Pyridoxine; Pyruvate; Sulfate; L-Valine; Urea; D-Sorbitol; Sulfite; Sulfur; D-tartrate; Thiamin; Thymidine; Toluene; Thiosulfate; Undecaprenyl phosphate; Xanthosine.

Boundary reactions, cytosol, leaves the system: 5'-deoxyribose; Heme O; Lipoate (protein bound); Siroheme.